A KEGG organism pathway
Organism: Rhizobium rhizogenes K84 (Prokaryotes > Bacteria > Alphaproteobacteria > Rhizobium)
Derived from the reference map by orthology, which does not show that the pathway is active here.

Reactions:
* Furfural => 2-Furoate. Furfural + H2O + Oxygen <=> 2-Furoate + Hydrogen peroxide (R10212). Catalysed by 5-(hydroxymethyl)furfural/furfural oxidase: Arad_7048.
* 5-Hydroxymethyl-2-furaldehyde => 2,5-Furandicarboxylate. 5-Hydroxymethyl-2-furaldehyde + 3 Oxygen + 2 H2O <=> 2,5-Furandicarboxylate + 3 Hydrogen peroxide (R10858, EC 1.1.3.47). Catalysed by 5-(hydroxymethyl)furfural/furfural oxidase: Arad_7048.

Name of this pathway: Furfural degradation - Rhizobium rhizogenes K84
KEGG pathway ara00365
Class: Metabolism > Xenobiotics biodegradation and metabolism
